Klebsiella quasipneumoniae ARLG-8054
====================================

Carbohydrate-active enzymes of this genome, by CAZy family (locus or protein name [GenBank protein]).
Taxonomy ID: 1463165
Lineage: cellular organisms; Bacteria; Pseudomonadati; Pseudomonadota; Gammaproteobacteria; Enterobacterales; Enterobacteriaceae; Klebsiella; Klebsiella pneumoniae complex
Glycoside Hydrolases (GH) in 63 proteins; GlycosylTransferases (GT) in 44 proteins; Polysaccharide Lyases (PL) in 1 proteins; Carbohydrate Esterases (CE) in 5 proteins; Carbohydrate-Binding Modules (CBM) in 11 proteins

GH1 (7): JJ669_05220 [UMD14086.1]; JJ669_08055 (AscB) [UMD14602.1]; JJ669_03915 (BglA) [UMD13847.1]; JJ669_11430 [UMD15212.1]; JJ669_04345 [UMD13922.1]; JJ669_06450 [UMD14308.1]; JJ669_17745 [UMD11663.1]
GH2 (2): JJ669_13495 [UMD10886.1]; JJ669_15055 [UMD11169.1]
GH3 (3): JJ669_05705 [UMD14173.1]; JJ669_08095 (BglX) [UMD14610.1]; JJ669_16395 (NagZ) [UMD11408.1]
GH4 (6): JJ669_13040 [UMD15505.1]; JJ669_15555 [UMD11261.1]; JJ669_23895 [UMD12786.1]; JJ669_00460 [UMD13212.1]; JJ669_00090 [UMD13146.1]; JJ669_15170 [UMD11191.1]
GH8 (2): JJ669_01145 (BcsZ) [UMD13337.1]; JJ669_01105 [UMD13329.1]
GH13 (4): JJ669_08980 (AmyA) [UMD14771.1]; JJ669_12060 [UMD15331.1]; JJ669_23245 (TreC) [UMD12668.1]; JJ669_00870 [UMD13288.1]
GH18 (1): JJ669_15725 [UMD11293.1]
GH23 (5): JJ669_06140 (MltF) [UMD14248.1]; JJ669_03630 (MltC) [UMD13794.1]; JJ669_09615 (EmtA) [UMD14887.1]; JJ669_22340 (SltY) [UMD12510.1]; JJ669_24175 [UMD12839.1]
GH23+CBM50+CBM50 (1): JJ669_21115 (MltD) [UMD12284.1]
GH24 (1): JJ669_07065 [UMD14412.1]
GH31 (1): JJ669_17720 [UMD11658.1]
GH32 (2): JJ669_04280 [UMD15575.1]; JJ669_19485 [UMD11979.1]
GH33 (1): JJ669_13380 [UMD10865.1]
GH36 (2): JJ669_03595 [UMD13789.1]; JJ669_25370 [UMD13049.1]
GH37 (2): JJ669_09625 [UMD14889.1]; JJ669_01205 [UMD13348.1]
GH42 (2): JJ669_23415 [UMD12702.1]; JJ669_19930 [UMD12063.1]
GH43 (1): JJ669_21695 [UMD12385.1]
GH43+CBM91 (1): JJ669_23005 [UMD12625.1]
GH53 (1): JJ669_19935 [UMD12064.1]
GH77 (1): JJ669_01705 (MalQ) [UMD13442.1]
GH78 (2): JJ669_11795 [UMD15283.1]; JJ669_12130 [UMD15650.1]
GH102 (1): JJ669_04705 (MltA) [UMD13989.1]
GH103 (1): JJ669_05335 (MltB) [UMD14107.1]
GH105 (1): JJ669_09145 [UMD14798.1]
GH108 (1): JJ669_13830 [UMD10944.1]
GH127 (1): JJ669_00845 [UMD13283.1]
GH186 (2): JJ669_16605 (MdoG) [UMD11445.1]; JJ669_11505 [UMD15227.1]
GHnc (3): JJ669_15225 [UMD11202.1]; JJ669_00875 [UMD13289.1]; JJ669_16440 (YceG) [UMD11416.1]
GT2 (12): JJ669_08370 [UMD14661.1]; JJ669_08390 [UMD14665.1]; JJ669_00730 [UMD13262.1]; JJ669_01085 (BcsA) [UMD13325.1]; JJ669_01135 (BcsA) [UMD13335.1]; JJ669_00665 [UMD13249.1]; JJ669_15025 [UMD11163.1]; JJ669_01325 (ArnC) [UMD13371.1]; JJ669_23845 (PgaC) [UMD12777.1]; JJ669_01405 [UMD13387.1]; JJ669_00655 [UMD13247.1]; JJ669_16600 (MdoH) [UMD11444.1]
GT4 (6): JJ669_08495 [UMD14685.1]; JJ669_08395 [UMD14666.1]; JJ669_08490 [UMD14684.1]; JJ669_00675 [UMD13251.1]; JJ669_16995 [UMD11519.1]; JJ669_00670 [UMD13250.1]
GT4+GT4+GT4 (1): JJ669_08485 [UMD14683.1]
GT5 (1): JJ669_01665 (GlgA) [UMD13434.1]
GT9 (5): JJ669_15890 [UMD15697.1]; JJ669_00705 (RfaC) [UMD13257.1]; JJ669_00680 (RfaQ) [UMD13252.1]; JJ669_00690 [UMD13254.1]; JJ669_00710 (RfaF) [UMD13258.1]
GT19 (1): JJ669_21270 (LpxB) [UMD12307.1]
GT20 (1): JJ669_09130 (OtsA) [UMD14795.1]
GT26 (1): JJ669_24930 (RffM) [UMD12969.1]
GT28 (1): JJ669_21795 (MurG) [UMD12405.1]
GT30 (1): JJ669_00660 (WaaA) [UMD13248.1]
GT35 (3): JJ669_01700 (MalP) [UMD13441.1]; JJ669_01670 (GlgP) [UMD13435.1]; JJ669_16940 [UMD11509.1]
GT51 (4): JJ669_06315 (PbpC) [UMD14281.1]; JJ669_01800 (MrcA) [UMD13461.1]; JJ669_02570 (MtgA) [UMD13604.1]; JJ669_21425 (MrcB) [UMD12337.1]
GT56 (1): JJ669_24940 [UMD12971.1]
GT73 (1): JJ669_00700 [UMD13256.1]
GT83 (1): JJ669_01340 (ArnT) [UMD13374.1]
GT119 (2): JJ669_21800 (FtsW) [UMD12406.1]; JJ669_18670 (MrdB) [UMD11823.1]
GT120 (1): JJ669_24935 (WzyE) [UMD12970.1]
GT121 (1): JJ669_00695 [UMD13255.1]
PL22 (1): JJ669_04250 [UMD13906.1]
CE4 (1): JJ669_12345 (PuuE) [UMD15384.1]
CE4+GH153 (1): JJ669_23840 (PgaB) [UMD12776.1]
CE8 (1): JJ669_18050 [UMD11722.1]
CE9 (1): JJ669_18510 (NagA) [UMD11801.1]
CE11 (1): JJ669_21765 (LpxC) [UMD12399.1]
CBM34+GH13 (1): JJ669_20380 (MalZ) [UMD12149.1]
CBM41+CBM48+GH13 (1): JJ669_21445 (PulA) [UMD12340.1]
CBM48+GH13 (2): JJ669_01650 (GlgB) [UMD13431.1]; JJ669_01655 (GlgX) [UMD13432.1]
CBM50 (4): JJ669_12765 (LysM) [UMD15458.1]; JJ669_09235 (MepM) [UMD14815.1]; JJ669_05020 (NlpD) [UMD14049.1]; JJ669_03985 [UMD13860.1]